Organism: Prunus persica
Source: PlantRegMap (part 2 of 2)
Method: promoter motif matches that lie in conserved elements or pass the FunTFBS conservation filter

Targets with a motif in a conserved element, continued:
Prupe.4G035100, Prupe.4G256900, Prupe.2G217800, Prupe.1G260600, Prupe.5G064100, Prupe.6G254100, Prupe.2G254600, Prupe.3G246200, Prupe.6G005100, Prupe.1G155400, Prupe.4G278500, Prupe.3G114900, Prupe.2G027700, Prupe.3G093100, Prupe.5G102600, Prupe.5G065500, Prupe.1G415100, Prupe.1G410700, Prupe.8G066400, Prupe.6G147600, Prupe.8G236900, Prupe.3G030000, Prupe.1G154300, Prupe.7G221400, Prupe.5G212200,
Prupe.5G082800, Prupe.6G003900, Prupe.1G362300, Prupe.6G191200, Prupe.1G508800, Prupe.5G072300, Prupe.6G350600, Prupe.4G198000, Prupe.7G061600, Prupe.4G219100, Prupe.4G053500, Prupe.3G315300, Prupe.4G126800, Prupe.8G017000, Prupe.4G217900, Prupe.1G572500, Prupe.4G111500, Prupe.2G285900, Prupe.5G241200, Prupe.4G238100, Prupe.3G014400, Prupe.1G148000, Prupe.7G006100, Prupe.8G232000, Prupe.1G299100,
Prupe.7G229500, Prupe.1G138300, Prupe.6G139900, Prupe.3G017500, Prupe.4G144200, Prupe.8G207600, Prupe.4G224600, Prupe.4G270000, Prupe.3G174300, Prupe.4G164700, Prupe.7G167000, Prupe.3G026200, Prupe.6G360600, Prupe.4G192000, Prupe.5G131600, Prupe.3G039300, Prupe.6G050600, Prupe.7G142300, Prupe.3G128100, Prupe.1G014600, Prupe.6G347000, Prupe.6G064700, Prupe.5G223000, Prupe.1G191400, Prupe.1G219000,
Prupe.4G185000, Prupe.4G049300, Prupe.5G235500, Prupe.5G057300, Prupe.8G132400, Prupe.6G097500, Prupe.4G081400, Prupe.1G551500, Prupe.6G330500, Prupe.3G038500, Prupe.2G131700, Prupe.5G148000, Prupe.2G290400, Prupe.6G033800, Prupe.5G139800, Prupe.6G120000, Prupe.8G235800, Prupe.1G320000, Prupe.7G079000, Prupe.2G302300, Prupe.4G234000, Prupe.2G264500, Prupe.7G248400, Prupe.1G289500, Prupe.5G126800,
Prupe.6G249700, Prupe.7G079400, Prupe.8G102000, Prupe.5G165700, Prupe.5G137600, Prupe.6G320900, Prupe.4G173700, Prupe.6G316800, Prupe.7G186300, Prupe.7G163600, Prupe.1G412200, Prupe.3G216900, Prupe.1G431500, Prupe.5G238600, Prupe.1G430600, Prupe.7G094300, Prupe.3G116700, Prupe.4G216800, Prupe.3G310600, Prupe.6G339500, Prupe.5G212100, Prupe.5G182600, Prupe.7G057000, Prupe.1G421400, Prupe.3G029600,
Prupe.6G174800, Prupe.5G110900, Prupe.3G072500, Prupe.3G039900, Prupe.3G062800, Prupe.7G194000, Prupe.4G173300, Prupe.6G314600, Prupe.1G304100, Prupe.2G299400, Prupe.8G105500, Prupe.2G314500, Prupe.5G036400, Prupe.5G047200, Prupe.4G133900, Prupe.4G115200, Prupe.1G375000, Prupe.3G046100, Prupe.6G014800, Prupe.2G328500, Prupe.7G220600, Prupe.1G378800, Prupe.1G347100, Prupe.1G012800, Prupe.6G061700,
Prupe.4G260600, Prupe.4G267200, Prupe.8G017300, Prupe.6G033900, Prupe.1G147500, Prupe.1G577600, Prupe.1G215800, Prupe.6G232600, Prupe.5G106700, Prupe.4G174400, Prupe.6G120800, Prupe.7G074000, Prupe.2G233600, Prupe.1G147900, Prupe.7G208500, Prupe.3G000500, Prupe.1G064600, Prupe.2G317800, Prupe.6G126000, Prupe.7G094000, Prupe.1G214400, Prupe.7G174500, Prupe.5G225500, Prupe.2G228100, Prupe.5G091200,
Prupe.1G319700, Prupe.2G325300, Prupe.4G171000, Prupe.7G125800, Prupe.6G338700, Prupe.8G193100, Prupe.1G252700, Prupe.6G210600, Prupe.4G061400, Prupe.2G206000, Prupe.3G114400, Prupe.8G096300, Prupe.3G042300, Prupe.4G081500, Prupe.3G272700, Prupe.1G262300, Prupe.6G006300, Prupe.2G183300, Prupe.7G243600, Prupe.3G060400, Prupe.5G121800, Prupe.4G065100, Prupe.4G163300, Prupe.4G112400, Prupe.4G040400,
Prupe.6G342700, Prupe.6G036400, Prupe.5G234600, Prupe.3G104200, Prupe.4G067000, Prupe.4G108700, Prupe.8G043700, Prupe.5G080400, Prupe.5G240100, Prupe.7G102100, Prupe.1G485200, Prupe.4G067300, Prupe.5G107100, Prupe.1G306200, Prupe.2G281900, Prupe.6G060800, Prupe.6G346900, Prupe.3G305300, Prupe.6G350800, Prupe.5G135000, Prupe.5G149300, Prupe.3G093400, Prupe.4G155900, Prupe.6G326000, Prupe.4G231400,
Prupe.3G191900, Prupe.7G046800, Prupe.2G138400, Prupe.5G060000, Prupe.2G303500, Prupe.1G106500, Prupe.5G150600, Prupe.6G343400, Prupe.5G036200, Prupe.3G292300, Prupe.3G038600, Prupe.8G005700, Prupe.2G200500, Prupe.1G450700, Prupe.5G205000, Prupe.3G010500, Prupe.1G129600, Prupe.1G131600, Prupe.7G227600, Prupe.4G047000, Prupe.3G269900, Prupe.7G206000, Prupe.2G070600, Prupe.5G187900, Prupe.8G036600,
Prupe.1G122300, Prupe.1G368300, Prupe.6G256500, Prupe.2G026300, Prupe.1G233200, Prupe.1G549600, Prupe.5G050400, Prupe.2G298000, Prupe.8G138400, Prupe.5G197600, Prupe.4G149200, Prupe.8G107000, Prupe.1G207600, Prupe.2G189200, Prupe.4G155800, Prupe.8G065200, Prupe.4G017000, Prupe.5G217000, Prupe.4G120500, Prupe.7G211600, Prupe.4G134200, Prupe.1G222700, Prupe.1G001300, Prupe.5G028400, Prupe.1G411600,
Prupe.4G033900, Prupe.5G144400, Prupe.1G374600, Prupe.3G064500, Prupe.8G093200, Prupe.6G356600, Prupe.3G233900, Prupe.5G228600, Prupe.5G024700, Prupe.3G123200, Prupe.4G139900, Prupe.4G186800, Prupe.8G175700, Prupe.4G071100, Prupe.8G176100, Prupe.4G008400, Prupe.4G036100, Prupe.5G242100, Prupe.7G013400, Prupe.6G180700, Prupe.6G277200, Prupe.2G293200, Prupe.1G445000, Prupe.7G061300, Prupe.8G000400,
Prupe.3G267900, Prupe.3G256800, Prupe.1G045900, Prupe.3G283600, Prupe.6G186300, Prupe.1G034500, Prupe.7G270100, Prupe.1G553900, Prupe.6G303700, Prupe.4G126100, Prupe.3G097100, Prupe.1G482300, Prupe.4G213100, Prupe.5G245800, Prupe.2G098600, Prupe.7G209100, Prupe.1G415200, Prupe.3G040400, Prupe.1G331900, Prupe.5G135100, Prupe.6G127700, Prupe.4G201200, Prupe.4G228400, Prupe.2G176000, Prupe.4G168200,
Prupe.8G218600, Prupe.8G134200, Prupe.6G343600, Prupe.5G157100, Prupe.1G348600, Prupe.4G052600, Prupe.2G230000, Prupe.6G008700, Prupe.1G530800, Prupe.7G217200, Prupe.1G267900, Prupe.1G160400, Prupe.2G311300, Prupe.3G041800, Prupe.6G217000, Prupe.4G188700, Prupe.1G514600, Prupe.1G391800, Prupe.1G469300, Prupe.1G147700, Prupe.1G109900, Prupe.1G149200, Prupe.3G046900, Prupe.3G036100, Prupe.6G129100,
Prupe.5G172600, Prupe.2G134200, Prupe.6G327600, Prupe.4G265500, Prupe.1G416200, Prupe.6G238500, Prupe.1G441300, Prupe.1G402100, Prupe.1G129100, Prupe.2G195100, Prupe.4G208400, Prupe.6G240500, Prupe.6G335800, Prupe.1G113800, Prupe.6G175400, Prupe.5G132400, Prupe.6G079100, Prupe.5G107200, Prupe.8G040300, Prupe.4G164800, Prupe.2G305500, Prupe.3G052300, Prupe.3G302500, Prupe.6G228800, Prupe.7G218600,
Prupe.8G240600, Prupe.4G099600, Prupe.5G032800, Prupe.7G195900, Prupe.1G338800, Prupe.6G113900, Prupe.6G025100, Prupe.6G052100, Prupe.6G185800, Prupe.2G282800, Prupe.4G068500, Prupe.5G087200, Prupe.1G189000, Prupe.8G098300, Prupe.1G132600, Prupe.8G143400, Prupe.6G034600, Prupe.1G088000, Prupe.4G118400, Prupe.4G242700, Prupe.8G199200, Prupe.2G219800, Prupe.2G220600, Prupe.2G326700, Prupe.5G214100,
Prupe.6G278100, Prupe.1G313600, Prupe.7G144400, Prupe.4G170200, Prupe.8G261600, Prupe.3G291600, Prupe.2G174100, Prupe.6G271500, Prupe.5G087500, Prupe.1G542400, Prupe.1G094200, Prupe.7G034000, Prupe.1G232700, Prupe.1G235000, Prupe.2G177400, Prupe.5G205600, Prupe.6G015200, Prupe.1G060700, Prupe.1G239900, Prupe.6G154400, Prupe.1G002100, Prupe.6G092100, Prupe.1G527900, Prupe.5G189300, Prupe.5G177900,
Prupe.5G120400, Prupe.2G135200, Prupe.4G247300, Prupe.7G029700, Prupe.1G567400, Prupe.6G029300, Prupe.1G207500, Prupe.3G173600, Prupe.3G232400, Prupe.3G223600, Prupe.1G355400, Prupe.3G124700, Prupe.4G074000, Prupe.1G587400, Prupe.8G213400, Prupe.8G203800, Prupe.6G079400, Prupe.4G112500, Prupe.1G260100, Prupe.6G018400, Prupe.6G114500, Prupe.8G093500, Prupe.2G019300, Prupe.4G267600, Prupe.2G113900,
Prupe.3G206500, Prupe.6G262000, Prupe.3G167600, Prupe.1G250500, Prupe.2G134400, Prupe.2G105000, Prupe.6G159200, Prupe.4G125700, Prupe.4G083400, Prupe.8G007100, Prupe.8G016400, Prupe.2G321800, Prupe.3G186200, Prupe.4G216600, Prupe.1G519400, Prupe.3G093600, Prupe.6G113100, Prupe.8G127600, Prupe.2G019800, Prupe.2G007600, Prupe.6G329400, Prupe.5G142800, Prupe.5G217200, Prupe.7G041600, Prupe.1G410200,
Prupe.6G093900, Prupe.2G251500, Prupe.4G165200, Prupe.4G105400, Prupe.1G337900, Prupe.3G188800, Prupe.4G172400, Prupe.3G111300, Prupe.1G344200, Prupe.6G024600, Prupe.6G160700, Prupe.6G020300, Prupe.1G532800, Prupe.5G082100, Prupe.6G276700, Prupe.8G138000, Prupe.2G214300, Prupe.7G165800, Prupe.1G348500, Prupe.5G080200, Prupe.2G106900, Prupe.1G242200, Prupe.3G074400, Prupe.7G004200, Prupe.6G104000,
Prupe.1G199700, Prupe.4G239700, Prupe.7G223600, Prupe.5G216100, Prupe.1G075800, Prupe.1G579600, Prupe.4G042500, Prupe.3G115000, Prupe.4G128200, Prupe.8G171600, Prupe.4G251600, Prupe.2G172200, Prupe.4G185200, Prupe.6G025300, Prupe.3G044000, Prupe.4G132300, Prupe.4G083000, Prupe.1G097600, Prupe.7G056700, Prupe.5G046900, Prupe.6G002400, Prupe.3G174200, Prupe.8G122300, Prupe.4G255200, Prupe.1G374800,
Prupe.3G074300, Prupe.7G040000, Prupe.5G151300, Prupe.4G089300, Prupe.8G142500, Prupe.2G087900, Prupe.6G178000, Prupe.5G239600, Prupe.6G326300, Prupe.4G052700, Prupe.6G296800, Prupe.6G362100, Prupe.1G151800, Prupe.3G118300, Prupe.3G152000, Prupe.3G218500, Prupe.4G145000, Prupe.5G203900, Prupe.8G092400, Prupe.7G141800, Prupe.6G227200, Prupe.8G205300, Prupe.8G044600, Prupe.4G005200, Prupe.4G082700,
Prupe.7G197000, Prupe.8G022600, Prupe.4G224700, Prupe.5G231600, Prupe.3G075600, Prupe.7G222700, Prupe.7G201800, Prupe.4G262500, Prupe.1G454300, Prupe.6G038700, Prupe.4G254600, Prupe.7G080800, Prupe.6G080100, Prupe.6G242400, Prupe.6G325000, Prupe.6G084600, Prupe.1G259600, Prupe.6G180400, Prupe.2G314800, Prupe.5G081300, Prupe.5G198900, Prupe.6G080400, Prupe.6G025600, Prupe.6G249600, Prupe.6G307000,
Prupe.4G108100, Prupe.7G123800, Prupe.6G225100, Prupe.1G196400, Prupe.2G138100, Prupe.6G214300, Prupe.1G374700, Prupe.6G346800, Prupe.2G275500, Prupe.7G020700, Prupe.5G034300, Prupe.1G254900, Prupe.5G170700, Prupe.3G294800, Prupe.2G194500, Prupe.5G088900, Prupe.2G143400, Prupe.7G182800, Prupe.4G173000, Prupe.6G201600, Prupe.6G123700, Prupe.8G193400, Prupe.4G192800, Prupe.1G563800, Prupe.8G190000,
Prupe.1G241000, Prupe.1G494200, Prupe.6G236500, Prupe.5G068000, Prupe.6G023000, Prupe.7G151500, Prupe.6G088800, Prupe.3G294600, Prupe.8G092000, Prupe.1G008400, Prupe.4G124400, Prupe.3G115300, Prupe.1G453400, Prupe.1G007600, Prupe.5G186800, Prupe.4G000200, Prupe.6G305700, Prupe.3G294900, Prupe.3G088900, Prupe.2G090300, Prupe.2G280900, Prupe.6G312700, Prupe.4G061500, Prupe.5G232600, Prupe.4G101100,
Prupe.2G178700, Prupe.6G018100, Prupe.2G264300, Prupe.1G218100, Prupe.6G033400, Prupe.2G251000, Prupe.1G370600, Prupe.2G255700, Prupe.4G018700, Prupe.5G104600, Prupe.7G099000, Prupe.8G224900, Prupe.6G071400, Prupe.7G171800, Prupe.6G216300, Prupe.2G269800, Prupe.6G115500, Prupe.2G247300, Prupe.2G184600, Prupe.3G025400, Prupe.4G117700, Prupe.3G052400, Prupe.8G162300, Prupe.6G022800, Prupe.1G156000,
Prupe.1G355800, Prupe.6G009300, Prupe.1G013700, Prupe.8G262400, Prupe.1G018500, Prupe.6G356900, Prupe.4G186600, Prupe.7G195500, Prupe.1G121900, Prupe.5G025000, Prupe.7G260100, Prupe.1G391700, Prupe.4G107000, Prupe.6G106200, Prupe.6G013200, Prupe.6G102600, Prupe.5G110700, Prupe.5G115800, Prupe.1G419000, Prupe.6G159600, Prupe.6G282900, Prupe.1G387800, Prupe.3G131300, Prupe.6G001300, Prupe.2G251900,
Prupe.2G122100, Prupe.4G106900, Prupe.3G006100, Prupe.3G046500, Prupe.4G022900, Prupe.8G261700, Prupe.1G441200, Prupe.3G269400, Prupe.8G182200, Prupe.1G040300, Prupe.3G212100, Prupe.7G146900, Prupe.1G391500, Prupe.3G279500, Prupe.3G171000, Prupe.3G232900, Prupe.3G202800, Prupe.8G003700, Prupe.3G162500, Prupe.1G155300, Prupe.3G238000, Prupe.8G067500, Prupe.6G055500, Prupe.1G418400, Prupe.5G233200,
Prupe.6G232500, Prupe.6G323700, Prupe.2G197200, Prupe.4G183900, Prupe.4G004800, Prupe.2G050700, Prupe.8G163100, Prupe.2G244300, Prupe.8G083900, Prupe.6G248900, Prupe.1G495400, Prupe.3G195300, Prupe.2G174300, Prupe.2G100200, Prupe.5G066400, Prupe.1G018200, Prupe.6G197400, Prupe.3G257000, Prupe.6G282300, Prupe.1G018400, Prupe.4G111600, Prupe.4G124600, Prupe.6G302900, Prupe.1G587100, Prupe.3G255000,
Prupe.7G088000, Prupe.1G378200, Prupe.5G073900, Prupe.6G187800, Prupe.4G276400, Prupe.7G142500, Prupe.7G221500, Prupe.7G108600, Prupe.6G284500, Prupe.3G044600, Prupe.5G236700, Prupe.4G171100, Prupe.5G210500, Prupe.7G074100, Prupe.5G208800, Prupe.6G277500, Prupe.5G160100, Prupe.2G255100, Prupe.1G276000, Prupe.4G132200, Prupe.8G245800, Prupe.8G021000, Prupe.6G255400, Prupe.6G103400, Prupe.3G039800,
Prupe.4G117400, Prupe.6G157000, Prupe.3G263000, Prupe.7G262600, Prupe.7G058700, Prupe.6G026500, Prupe.1G332700, Prupe.1G500500, Prupe.2G001000, Prupe.7G086500, Prupe.3G268000, Prupe.1G275900, Prupe.3G098800, Prupe.1G094900, Prupe.1G079100, Prupe.7G082400, Prupe.7G262400, Prupe.3G202400, Prupe.4G157600, Prupe.7G222300, Prupe.3G258200, Prupe.3G184000, Prupe.1G252600, Prupe.1G031000, Prupe.4G166000,
Prupe.8G176600, Prupe.2G140400, Prupe.1G220700, Prupe.7G174100, Prupe.3G310800, Prupe.5G231000, Prupe.6G002800, Prupe.3G296100, Prupe.8G271700, Prupe.1G249600, Prupe.5G071000, Prupe.6G003200, Prupe.1G503800, Prupe.1G151700, Prupe.2G148900, Prupe.1G408100, Prupe.5G233100, Prupe.6G006900, Prupe.5G156700, Prupe.5G120300, Prupe.5G060300, Prupe.7G187700, Prupe.2G231500, Prupe.8G183900, Prupe.5G104100,
Prupe.8G247300, Prupe.4G175800, Prupe.2G260400, Prupe.5G128700, Prupe.1G391400, Prupe.4G129300, Prupe.1G432100, Prupe.2G086300, Prupe.6G120900, Prupe.6G238300, Prupe.1G181800, Prupe.1G123000, Prupe.6G079500, Prupe.6G090800, Prupe.2G287800, Prupe.6G088700, Prupe.6G226500, Prupe.1G269100, Prupe.6G066900, Prupe.1G190100, Prupe.1G437500, Prupe.1G428200, Prupe.1G333900, Prupe.6G015800, Prupe.7G203900,
Prupe.5G131400, Prupe.5G037400, Prupe.4G209500, Prupe.7G028600, Prupe.4G044100, Prupe.1G051600, Prupe.1G243900, Prupe.8G192300, Prupe.3G261800, Prupe.2G024700, Prupe.5G087000, Prupe.7G271100, Prupe.3G274800, Prupe.5G125300, Prupe.1G520600, Prupe.7G233300, Prupe.3G254500, Prupe.4G086800, Prupe.2G256400, Prupe.6G151100, Prupe.7G069800, Prupe.3G299400, Prupe.6G027100, Prupe.5G245700, Prupe.1G325100,
Prupe.8G180800, Prupe.5G117500, Prupe.3G217200, Prupe.3G017300, Prupe.4G089900, Prupe.1G400900, Prupe.8G165000, Prupe.6G247900, Prupe.4G211300, Prupe.6G332300, Prupe.2G002200, Prupe.8G083600, Prupe.5G083400, Prupe.3G050900, Prupe.1G340500, Prupe.3G161600, Prupe.8G082900, Prupe.4G030900, Prupe.1G482900, Prupe.5G211600, Prupe.6G330700, Prupe.8G040600, Prupe.2G039000, Prupe.6G334800, Prupe.6G271600,
Prupe.4G258400, Prupe.7G112500, Prupe.6G102200, Prupe.1G314000, Prupe.7G231200, Prupe.8G204500, Prupe.1G342700, Prupe.1G345700, Prupe.3G291500, Prupe.7G240000, Prupe.8G186800, Prupe.8G168100, Prupe.6G023800, Prupe.6G155500, Prupe.1G432000, Prupe.5G166200, Prupe.4G065600, Prupe.1G257000, Prupe.7G113000, Prupe.1G132700, Prupe.1G325000, Prupe.3G243000, Prupe.5G230800, Prupe.1G210000, Prupe.1G190700,
Prupe.2G079700, Prupe.5G130800, Prupe.1G523700, Prupe.7G152600, Prupe.4G139400, Prupe.7G235300, Prupe.1G314900, Prupe.4G165300, Prupe.5G082200, Prupe.1G315800, Prupe.4G023000, Prupe.5G198600, Prupe.7G115800, Prupe.6G001400, Prupe.5G131500, Prupe.4G047200, Prupe.3G028200, Prupe.1G442600, Prupe.8G106500, Prupe.8G017900, Prupe.3G152900, Prupe.3G233500, Prupe.2G133100, Prupe.2G213000, Prupe.8G206400,
Prupe.4G060200, Prupe.8G270500, Prupe.6G315900, Prupe.3G285200, Prupe.4G220200, Prupe.4G119200, Prupe.1G301500, Prupe.6G340400, Prupe.3G071500, Prupe.8G174600, Prupe.1G117200, Prupe.8G193900, Prupe.1G155600, Prupe.6G003400, Prupe.5G117900, Prupe.1G448100, Prupe.3G093300, Prupe.1G437800, Prupe.6G259300, Prupe.8G189200, Prupe.4G231600, Prupe.4G061000, Prupe.7G120500, Prupe.1G229000, Prupe.4G111300,
Prupe.8G166400, Prupe.5G036700, Prupe.3G239600, Prupe.1G208000, Prupe.4G265800, Prupe.6G291400, Prupe.1G341000, Prupe.7G223500, Prupe.4G255000, Prupe.7G164500, Prupe.5G154800, Prupe.5G089200, Prupe.7G157600, Prupe.7G167700, Prupe.6G196900, Prupe.3G301700, Prupe.1G177800, Prupe.3G246000, Prupe.4G090100, Prupe.6G091300, Prupe.3G250000, Prupe.4G064700, Prupe.5G191200, Prupe.5G033100, Prupe.7G037700,
Prupe.7G059400, Prupe.1G561300, Prupe.8G234500, Prupe.7G030500, Prupe.7G019800, Prupe.1G337300, Prupe.3G108700, Prupe.1G383300, Prupe.3G244400, Prupe.6G149500, Prupe.2G087800, Prupe.2G070100, Prupe.5G206000, Prupe.1G162300, Prupe.4G266700, Prupe.3G200700, Prupe.1G198300, Prupe.6G146800, Prupe.6G098800, Prupe.5G060400, Prupe.2G061700, Prupe.6G152200, Prupe.8G058200, Prupe.1G450500, Prupe.1G071900,
Prupe.6G034700, Prupe.3G245600, Prupe.1G309000, Prupe.2G214700, Prupe.5G070300, Prupe.2G010600, Prupe.4G048800, Prupe.2G014500, Prupe.3G096700, Prupe.4G148800, Prupe.6G340100, Prupe.3G175400, Prupe.5G005800, Prupe.6G309600, Prupe.1G013200, Prupe.6G223200, Prupe.6G070500, Prupe.6G253900, Prupe.6G057300, Prupe.1G000200, Prupe.1G088800, Prupe.5G193000, Prupe.7G203200, Prupe.1G448600, Prupe.8G222300,
Prupe.8G184100, Prupe.4G274100, Prupe.6G285300, Prupe.6G323100, Prupe.6G309500, Prupe.7G123100, Prupe.3G275900, Prupe.3G173500, Prupe.1G118800, Prupe.3G057400, Prupe.3G117600, Prupe.3G162200, Prupe.8G218100, Prupe.1G490600, Prupe.7G098100, Prupe.6G089600, Prupe.1G187700, Prupe.1G342500, Prupe.8G201100, Prupe.6G097900, Prupe.5G198300, Prupe.4G249500, Prupe.4G179900, Prupe.6G032800, Prupe.7G024400,
Prupe.3G252000, Prupe.4G062300, Prupe.3G312100, Prupe.6G074100, Prupe.4G148400, Prupe.1G394700, Prupe.6G325900, Prupe.3G311100, Prupe.6G084500, Prupe.4G173200, Prupe.2G136300, Prupe.1G117600, Prupe.1G220400, Prupe.3G228400, Prupe.6G008300, Prupe.6G122900, Prupe.7G181200, Prupe.3G265600, Prupe.3G309900, Prupe.1G513900, Prupe.4G271500, Prupe.4G125600, Prupe.5G068600, Prupe.6G340600, Prupe.3G307600,
Prupe.5G179100, Prupe.5G188400, Prupe.2G196600, Prupe.1G304500, Prupe.2G257600, Prupe.2G176400, Prupe.4G165900, Prupe.2G199300, Prupe.1G222300, Prupe.4G021900, Prupe.3G057700, Prupe.3G073600, Prupe.5G130100, Prupe.5G165800, Prupe.1G313000, Prupe.3G168300, Prupe.2G165900, Prupe.5G136400, Prupe.3G025600, Prupe.3G072300, Prupe.1G217300, Prupe.6G260600, Prupe.2G012800, Prupe.1G311100, Prupe.3G142100,
Prupe.6G190800, Prupe.8G224000, Prupe.4G267700, Prupe.3G310300, Prupe.1G572700, Prupe.4G263300, Prupe.3G209900, Prupe.2G276300, Prupe.1G546200, Prupe.6G088500, Prupe.7G073000, Prupe.8G049800, Prupe.1G503900, Prupe.3G280200, Prupe.1G432700, Prupe.2G245800, Prupe.7G228100, Prupe.2G198800, Prupe.1G073000, Prupe.1G577800, Prupe.2G266900, Prupe.1G154600, Prupe.2G267600, Prupe.6G000800, Prupe.7G166200,
Prupe.3G108000, Prupe.8G016300, Prupe.1G022900, Prupe.6G024000, Prupe.4G105700, Prupe.1G196600, Prupe.1G223300, Prupe.6G246200, Prupe.5G193200, Prupe.4G031100, Prupe.3G039700, Prupe.4G073800, Prupe.4G124900, Prupe.2G077600

Regulon: Prupe.2G151200 targets
